Organism: Chenopodium quinoa
Source: MapMan bin assignment (PLAZA 5.0)

Phytochelatin synthase (6):
AUR62008757, LOC110689750, LOC110689751, LOC110689752, LOC110727974, LOC110727975

Class lambda S-transferase (6):
- AUR62025547
- AUR62040536
- AUR62041623
- LOC110684197 (protein IN2-1 homolog B-like)
- LOC110684616 (protein IN2-1 homolog B-like)
- LOC110720037 (protein IN2-1 homolog B-like)

MapMan bin: External stimuli response > toxic compounds > arsenic > glutathione-mediated detoxification
Identifier: 26.7.2.3
Parent bin: External stimuli response > toxic compounds > arsenic
Child terms with annotated genes: External stimuli response > toxic compounds > arsenic > glutathione-mediated detoxification > phytochelatin synthase (PCS) (6); External stimuli response > toxic compounds > arsenic > glutathione-mediated detoxification > class lambda glutathione S-transferase (6)
